One subsystem of EMBL GEMs Dietzia maris DSM 43672, a genome-scale metabolic model of Dietzia maris DSM 43672: 5 reactions and 6 genes.
The model file names no subsystems; reactions are grouped by the subsystem or pathway that their identifiers have in BiGG, VMH, KEGG or MetaCyc, so a group may be only a fragment of its pathway.

1. Acetyl CoA C acyltransferase  decanoyl CoA, EC 2.3.1.16
   Acetyl-CoA + Decanoyl CoA ⇌ 3-Oxododecanoyl-CoA + CoA  (cytosol)
   Genes: WP_063935301.1

2. Acetyl CoA C acyltransferase  dodecanoyl CoA
   Acetyl-CoA + Dodecanoyl CoA n C120CoA ⇌ 3-Oxotetradecanoyl-CoA + CoA  (cytosol)
   Genes: WP_063935301.1

3. Acyl CoA dehydrogenase  2 methylbutnoyl CoA, EC 1.3.99.2
   O2 + 2 2-Methylbutanoyl-CoA → 2 H2O + 2 Trans-2-Methylbut-2-enoyl-CoA  (cytosol)
   Genes: WP_061228903.1 or WP_063935152.1 or WP_063935343.1

4. Acyl CoA dehydrogenase  decanoyl CoA, EC 1.1.1, 1.3.99.3
   NAD+ + Decanoyl CoA ⇌ Trans-Dec-2-enoyl-CoA + H+ + NADH  (cytosol)
   Genes: WP_007628917.1 or WP_061229016.1

5. Acyl CoA dehydrogenase  dodecanoyl CoA
   NAD+ + Dodecanoyl CoA n C120CoA ⇌ H+ + NADH + Trans Dodec 2 enoyl CoA  (cytosol)
   Genes: WP_007628917.1 or WP_061229016.1

Genes: WP_063935301.1, WP_061228903.1, WP_063935152.1, WP_063935343.1, WP_007628917.1, WP_061229016.1

Subsystem: Lipids